A KEGG organism pathway
Organism: Lactuca sativa (garden lettuce) (Eukaryotes > Plants > Eudicots > Daisy family)
Genes are placed on KEGG's reference pathway by orthology. The organism may not use every step.

Reactions:
* Liquiritigenin => 7,4'-Dihydroxyflavone. Liquiritigenin + [Reduced NADPH---hemoprotein reductase] + Oxygen <=> 7,4'-Dihydroxyflavone + [Oxidized NADPH---hemoprotein reductase] + 2 H2O (R12277, EC 1.14.19.76). Catalysed by flavone synthase II: 111905568.
* Naringenin => Apigenin. Naringenin + [Reduced NADPH---hemoprotein reductase] + Oxygen <=> Apigenin + [Oxidized NADPH---hemoprotein reductase] + 2 H2O (R12278, EC 1.14.19.76). Catalysed by flavone synthase II: 111905568.

The pathway described above: Isoflavonoid biosynthesis - Lactuca sativa (garden lettuce)
KEGG pathway lsv00943
Class: Metabolism > Biosynthesis of other secondary metabolites
